Selenocysteinyl-tRNA(Sec) biosynthesis in Sphingomonas jinjuensis

Class: Aminoacyl-tRNA biosynthesis. Proteins placed by automatic annotation (unreviewed entries).

Sub-pathway: L-seryl-tRNA(Sec) from L-serine and tRNA(Sec)
Step 1 of 1: serine--tRNA ligase (EC 6.1.1.11). Genes: serS (GGQ80_000946, A0A840FGD7)
  tRNA(Ser) + L-serine + ATP = L-seryl-tRNA(Ser) + AMP + diphosphate + H(+) [RHEA:12292]
  tRNA(Sec) + L-serine + ATP = L-seryl-tRNA(Sec) + AMP + diphosphate + H(+) [RHEA:42580]
